# Histidine metabolism - Nocardiopsis sp. LDBS0036
KEGG pathway nocb00340
Organism: Nocardiopsis sp. LDBS0036 (Prokaryotes > Bacteria > Actinomycetota > Nocardiopsis)
The steps and any description are KEGG's general ones. This genome's genes are matched to them by orthology.
Only part of this genome's gene assignments is listed here.
Class: Metabolism > Amino acid metabolism

Histidine biosynthesis, PRPP => histidine (module M00026, complete in this genome):
Step 1: 5-Phospho-alpha-D-ribose 1-diphosphate <=> 1-(5-Phospho-D-ribosyl)-ATP. 1-(5-Phospho-D-ribosyl)-ATP + Diphosphate <=> ATP + 5-Phospho-alpha-D-ribose 1-diphosphate (R01071, EC 2.4.2.17). Catalysed by ATP phosphoribosyltransferase: hisG (UIS43_18995).
Step 2: 1-(5-Phospho-D-ribosyl)-ATP => Phosphoribosyl-AMP. 1-(5-Phospho-D-ribosyl)-ATP + H2O <=> Phosphoribosyl-AMP + Diphosphate (R04035, EC 3.6.1.31). Catalysed by phosphoribosyl-ATP pyrophosphohydrolase: UIS43_18990.
Step 3: Phosphoribosyl-AMP => 5-(5-Phospho-D-ribosylaminoformimino)-1-(5-phosphoribosyl)-imidazole-4-carboxamide. Phosphoribosyl-AMP + H2O <=> 5-(5-Phospho-D-ribosylaminoformimino)-1-(5-phosphoribosyl)-imidazole-4-carboxamide (R04037, EC 3.5.4.19). Catalysed by phosphoribosyl-AMP cyclohydrolase: hisI (UIS43_09555).
Step 4: 5-(5-Phospho-D-ribosylaminoformimino)-1-(5-phosphoribosyl)-imidazole-4-carboxamide <=> N-(5'-Phospho-D-1'-ribulosylformimino)-5-amino-1-(5''-phospho-D-ribosyl)-4-imidazolecarboxamide (R04640, EC 5.3.1.16). Catalysed by phosphoribosyl isomerase A: priA (UIS43_09585).
Step 5: N-(5'-Phospho-D-1'-ribulosylformimino)-5-amino-1-(5''-phospho-D-ribosyl)-4-imidazolecarboxamide => D-erythro-1-(Imidazol-4-yl)glycerol 3-phosphate. N-(5'-Phospho-D-1'-ribulosylformimino)-5-amino-1-(5''-phospho-D-ribosyl)-4-imidazolecarboxamide + L-Glutamine <=> D-erythro-1-(Imidazol-4-yl)glycerol 3-phosphate + 1-(5'-Phosphoribosyl)-5-amino-4-imidazolecarboxamide + L-Glutamate (R04558, EC 4.3.2.10). Catalysed by imidazole glycerol-phosphate synthase subunit HisF: hisF (UIS43_09580); imidazole glycerol-phosphate synthase subunit HisH: hisH (UIS43_09590).
Step 6: D-erythro-1-(Imidazol-4-yl)glycerol 3-phosphate => 3-(Imidazol-4-yl)-2-oxopropyl phosphate. D-erythro-1-(Imidazol-4-yl)glycerol 3-phosphate <=> 3-(Imidazol-4-yl)-2-oxopropyl phosphate + H2O (R03457, EC 4.2.1.19). Catalysed by imidazoleglycerol-phosphate dehydratase: hisB (UIS43_09600).
Step 7: 3-(Imidazol-4-yl)-2-oxopropyl phosphate <=> L-Histidinol phosphate. L-Histidinol phosphate + 2-Oxoglutarate <=> 3-(Imidazol-4-yl)-2-oxopropyl phosphate + L-Glutamate (R03243, EC 2.6.1.9). Catalysed by histidinol-phosphate aminotransferase: UIS43_09605, cobC (UIS43_10835), hisC (UIS43_16790).
Step 8: L-Histidinol phosphate => L-Histidinol. L-Histidinol phosphate + H2O <=> L-Histidinol + Orthophosphate (R03013, EC 3.1.3.15). Catalysed by histidinol-phosphatase: hisN (UIS43_12615).
Step 9: L-Histidinol => L-Histidinal. L-Histidinol + NAD+ <=> L-Histidinal + NADH + H+ (R03012, EC 1.1.1.23). Catalysed by histidinol dehydrogenase: hisD (UIS43_09610).
Step 10: L-Histidinal => L-Histidine. L-Histidinal + H2O + NAD+ <=> L-Histidine + NADH + H+ (R01163, EC 1.1.1.23). Catalysed by histidinol dehydrogenase: hisD.

Ergothioneine biosynthesis, bacteria, histidine => ergothioneine (module M01062, partly present):
Step 1: L-Glutamate + L-Cysteine => gamma-L-Glutamyl-L-cysteine. ATP + L-Glutamate + L-Cysteine <=> ADP + Orthophosphate + gamma-L-Glutamyl-L-cysteine (R00894, EC 6.3.2.2). Catalysed by glutamate---cysteine ligase: egtA (UIS43_24915).
Step 2: New starting compound: L-Histidine => Hercynine. L-Histidine + 3 S-Adenosyl-L-methionine + H+ <=> Hercynine + 3 S-Adenosyl-L-homocysteine (R01169, EC 2.1.1.44). Catalysed by L-histidine Nalpha-methyltransferase: UIS43_11045, egtD (UIS43_24930).
Step 3: gamma-L-Glutamyl-L-cysteine + Hercynine => gamma-L-Glutamyl-S-(hercyn-2-yl)-L-cysteine S-oxide. Hercynine + gamma-L-Glutamyl-L-cysteine + Oxygen <=> gamma-L-Glutamyl-S-(hercyn-2-yl)-L-cysteine S-oxide + H2O (R11013, EC 1.14.99.50). Catalysed by gamma-glutamyl hercynylcysteine S-oxide synthase: egtB (UIS43_24920).
Step 4: gamma-L-Glutamyl-S-(hercyn-2-yl)-L-cysteine S-oxide => S-(Hercyn-2-yl)-L-cysteine S-oxide. gamma-L-Glutamyl-S-(hercyn-2-yl)-L-cysteine S-oxide + H2O <=> S-(Hercyn-2-yl)-L-cysteine S-oxide + L-Glutamate (R11021, EC 3.5.1.118). Catalysed by gamma-glutamyl hercynylcysteine S-oxide hydrolase: egtC (UIS43_24925).
Step 5: S-(Hercyn-2-yl)-L-cysteine S-oxide => Ergothioneine. Reaction R11023.

Histidine degradation, histidine => N-formiminoglutamate => glutamate (module M00045, partly present):
Step 1: L-Histidine => Urocanate. L-Histidine <=> Urocanate + Ammonia (R01168, EC 4.3.1.3). Catalysed by histidine ammonia-lyase: hutH (UIS43_08660), UIS43_17225.
Step 2: Urocanate => 4-Imidazolone-5-propanoate. 4-Imidazolone-5-propanoate <=> Urocanate + H2O (R02914, EC 4.2.1.49). Catalysed by urocanate hydratase: hutU (UIS43_08655).
Step 3: 4-Imidazolone-5-propanoate => N-Formimino-L-glutamate. 4-Imidazolone-5-propanoate + H2O <=> N-Formimino-L-glutamate (R02288, EC 3.5.2.7). Catalysed by imidazolonepropionase: hutI (UIS43_08640), UIS43_25150.
Step 4: N-Formimino-L-glutamate => N-Formyl-L-glutamate. Reaction R02286.
Step 5: N-Formyl-L-glutamate => L-Glutamate. Reaction R00525.

Further reactions:
  Imidazole-4-acetaldehyde => Imidazole-4-acetate. Imidazole-4-acetaldehyde + NAD+ + H2O <=> Imidazole-4-acetate + NADH + H+ (R04065, EC 1.2.1.3). Catalysed by aldehyde dehydrogenase (NAD+): UIS43_03330, UIS43_09855, UIS43_10720.

Modules complete in this genome:
  Histidine biosynthesis, PRPP => histidine (M00026)
